Organism: Rattus norvegicus (translated from human by orthology)
Evidence: text mining, prediction, high-throughput screens or automatic expansion of pathway diagrams; not curated as such by hand

Text-mined or predicted regulation:
1. Esr1 regulates transcription of [this gene product] [HTRIdb, PAZAR, DoRothEA confidence D; PMID 18414489]
2. Transcription factors without a cited paper, each regulates transcription of [this gene product]: A0A0G2JSI8, A0A8I5ZMQ8, Egr1, Ets1, Fos, Foxa1, Foxp1, Gata3, Hnf4a, Mitf, Spi1, Tal1, Tfap2c [PAZAR, DoRothEA confidence D]; Gata6 [ReMap, DoRothEA confidence D]

Target: A6HRG9
Identifier: A6HRG9